GDP-L-fucose biosynthesis via de novo pathway in Parahaliea maris

Class: Nucleotide-sugar biosynthesis. Proteins placed by automatic annotation (unreviewed entries).

Sub-pathway: GDP-L-fucose from GDP-alpha-D-mannose
Step 2 of 2: GDP-L-fucose synthase (EC 1.1.1.271). Genes: fcl (FV139_17915, A0A5C8ZTR0)
  GDP-beta-L-fucose + NADP(+) = GDP-4-dehydro-alpha-D-rhamnose + NADPH + H(+) [RHEA:18885]
